MapMan bin: amino acid metabolism > synthesis > aromatic aa > phenylalanine
Species: Eucalyptus grandis
Database: MapMan bin assignment (MapMan 3, Phytozome 201)
Identifier: 13.1.6.3.1003
Parent bin: amino acid metabolism > synthesis > aromatic aa > phenylalanine

Genes assigned to this bin (1):
- phenylpyruvate
